Organism: Lotus japonicus
Source: MapMan bin assignment (MapMan store resource 543)

Phosphocholine phosphatase (6):
lotjagi3g1v0024000, lotjagi3g1v0426700, lotjagi3g1v0426600, lotjagi4g1v0441200, lotjagi3g1v0426800, lotjagi3g1v0024100

Kinase (4):
lotjagi2g1v0116600, lotjagi3g1v0106100, lotjagi3g1v0313000, lotjagi5g1v0287400

MapMan bin: Lipid metabolism > glycerolipid metabolism > phosphatidylcholine biosynthesis > choline homeostasis
Identifier: 5.2.5.5
Parent bin: Lipid metabolism > glycerolipid metabolism > phosphatidylcholine biosynthesis
Child terms with annotated genes: Lipid metabolism > glycerolipid metabolism > phosphatidylcholine biosynthesis > choline homeostasis > phosphocholine phosphatase (6); Lipid metabolism > glycerolipid metabolism > phosphatidylcholine biosynthesis > choline homeostasis > choline kinase (4)
